Organism: Petrotoga sibirica. Proteins placed by automatic annotation (unreviewed entries).

Sub-pathway: sulfite from sulfate
Step 2 of 3: adenylyl-sulfate kinase (EC 2.7.1.25). Genes: cysC (C8D74_12327, A0A4R8EI79), cysC (C8D74_1141, A0A4R8EPU4)
  adenosine 5'-phosphosulfate + ATP = 3'-phosphoadenylyl sulfate + ADP + H(+) [RHEA:24152]

Pathway: hydrogen sulfide biosynthesis (sulfur metabolism) in Petrotoga sibirica.
